Pathway: Sulfur relay system - Exiguobacterium profundum
KEGG pathway epf04122
Organism: Exiguobacterium profundum (Prokaryotes > Bacteria > Bacilli > Exiguobacterium)
The steps and any description are KEGG's general ones. This genome's genes are matched to them by orthology.
Class: Genetic Information Processing > Folding, sorting and degradation

Ubiquitin and ubiquitin-like proteins (Ubls) are signalling messengers that control many cellular functions, such as cell proliferation, apoptosis, and DNA repair. It is suggested that Ub-protein modification evolved from prokaryotic sulfurtransfer systems. Molybdenum cofactor (Moco) and thiamin are sulfur-containing cofactors whose biosynthesis includes a key sulfur transfer step that uses unique sulfur carrier proteins, MoaD and ThiS. Ubiquitin, MoaD, and ThiS are all structurally related proteins whose C-termini are activated through adenylation by homologous E1-like enzymes. s2T biosynthesis may share similar chemistry with Moco and thiamin synthesis. In Saccharomyces cerevisiae, Urm1 and Uba4 function as part of a ubl protein conjugation system, though they have sequence homology to bacterial sulfur-transfer enzymes and the ability to function in sulfur transfer.

## Interactions and regulation (reference wiring, genes placed by orthology)
- OE059_10065 [iscS]/OE059_10205 [iscS] activates OE059_11395 [TST].

## Genes
- OE059_10065: cysteine desulfurase [K04487; EC 2.8.1.7]
- OE059_10205: aminotransferase class V-fold PLP-dependent enzyme [K04487; EC 2.8.1.7]
- OE059_11395: sulfurtransferase [K01011; EC 2.8.1.1, 2.8.1.2]
- mnmA (OE059_10060): tRNA 2-thiouridine(34) synthase MnmA [K00566; EC 2.8.1.13]
